Organism: Rattus norvegicus
Category: Protein Pathway / Protein/Peptide Hormone-Mediated; Stress-Activated Signaling; Neurological Signaling; Kinase Signaling; Cellular Response

Reactions
1. Transport: Pro-opiomelanocortin (Pomc) [Extracellular Space] => Pro-opiomelanocortin (Pomc) [Cytosol]; transporter: Melanocortin receptor 5 (Mc5r)
2. Melanocortin receptor 5 (Mc5r) + Guanosine triphosphate => Guanosine diphosphate + Guanine nucleotide-binding protein gamma-beta (Gng11, Gnb1) + Melanocortin receptor 5 (Mc5r) + Unknown; catalysed by Guanine nucleotide-binding protein alpha-beta-gamma (Gnas, Gng11, Gnb1); in Cytosol
3. Adenosine triphosphate => Pyrophosphate + cAMP; EC 4.6.1.1; in Cytosol
4. cAMP => cAMP-dependent protein kinase catalytic subunit beta (Prkacb) + cAMP; catalysed by cAMP-dependent protein kinase catalytic subunit beta (Prkacb); EC 2.7.11.11; in Cytosol

Linked pathways
Steroidogenesis (SMP0000130) via Cortisol, cAMP-dependent protein kinase catalytic subunit beta

Proteins
Pro-opiomelanocortin (Pomc, P01194); Melanocortin receptor 5 (Mc5r, P35345); Guanine nucleotide-binding protein G(s) subunit alpha isoforms short (Gnas, Q9Z1R8); Guanine nucleotide-binding protein G(I)/G(S)/G(T) subunit beta-1 (Gnb1, Q9QWG8); Guanine nucleotide-binding protein G(I)/G(S)/G(O) subunit gamma-11 (Gng11, Q4V8M0); cAMP-dependent protein kinase catalytic subunit beta (Prkacb, P68182)

Metabolites
Adenosine triphosphate; Cortisol; Guanosine diphosphate; Guanosine triphosphate; Pyrophosphate; cAMP

Description
Corticotropin, also known as ACTH or adrenocorticotropic hormone, is a peptide tropic hormone synthesized by the anterior pituitary gland in response to the release of corticotropin-releasing hormone (CRH) from the hypothalamus. It is produced from the cleavage of pre-pro-opiomelanocortin by various endopeptidases, along with other physiologically active peptide fragments such as β-lipotropin, γ-lipotropin, melanocyte-stimulating hormone (MSH), and β-endorphin. As an essential component of the hypothalamic-pituitary-adrenal axis, corticotropin is primarily responsible for increasing the adrenal cortex production of cortisol in response to stress. The ACTH receptor activates G(s) proteins which lead to the activation of adenylyl cyclase which produces the secondary messenger cAMP. cAMP activates pKA (protein kinase A) which phosphorylates downstream effectors that lead to androgen and cortisol production.

References
PMID 3093273, PMID 3131741, PMID 3127824, PMID 10819326, PMID 10931946, PMID 11714923, PMID 27108799, PMID 3095147, PMID 16710414, PMID 2342480, PMID 17974005

Pathway: Corticotropin Activation of Cortisol Production (SMP0108214, PW109256)